L-cysteine biosynthesis in Bacillus anthracis

Class: Amino-acid biosynthesis. Proteins placed by automatic annotation (unreviewed entries).

Sub-pathway: L-cysteine from L-serine
Step 1 of 2: serine O-acetyltransferase (EC 2.3.1.30). Genes: cysE (GBAA_0088, A0A6L8P9L5)
  L-serine + acetyl-CoA = O-acetyl-L-serine + CoA [RHEA:24560]
Step 2 of 2: cysteine synthase (EC 2.5.1.47). Genes: cysK1 (GBAA_0067, A0A6L7HC22), cysK2 (GBAA_1831, A0A6L8PGJ0), cysK2 (BA_1831, A0AAC8N8Z7)
  O-acetyl-L-serine + hydrogen sulfide = L-cysteine + acetate [RHEA:14829]

Not placed at a step:
Other members. Genes: cysK1 (BA_0067, A0A0J1KDD2), cysE (BA_0088, A0A3P1TQ48)
